Pyridoxine 5'-phosphate biosynthesis in Pasteurella testudinis DSM 23072

Class: Cofactor biosynthesis. Proteins placed by automatic annotation (unreviewed entries).

Sub-pathway: pyridoxine 5'-phosphate from D-erythrose 4-phosphate
Step 3 of 5: phosphoserine transaminase (EC 2.6.1.52). Genes: serC (SAMN05660772_01675, A0A1W1UI08)
  4-(phosphooxy)-L-threonine + 2-oxoglutarate = (R)-3-hydroxy-2-oxo-4-phosphooxybutanoate + L-glutamate [RHEA:16573]
  O-phospho-L-serine + 2-oxoglutarate = 3-phosphooxypyruvate + L-glutamate [RHEA:14329]
